S-adenosyl-L-methionine biosynthesis in Terrimicrobium sacchariphilum

Class: Amino-acid biosynthesis. Proteins placed by automatic annotation (unreviewed entries).

Sub-pathway: S-adenosyl-L-methionine from L-methionine
Step 1 of 1: methionine adenosyltransferase (EC 2.5.1.6). Genes: metK (TSACC_299, A0A146G1J4)
  L-methionine + ATP + H2O = S-adenosyl-L-methionine + phosphate + diphosphate [RHEA:21080]
